Organism: Aquimarina algicola. Proteins placed by automatic annotation (unreviewed entries).

Member: UDP-3-O-(3-hydroxymyristoyl)glucosamine N-acyltransferase (EC 2.3.1.191). Genes: lpxD (FHK87_00765, A0A504JD37)
  a UDP-3-O-[(3R)-3-hydroxyacyl]-alpha-D-glucosamine + a (3R)-hydroxyacyl-[ACP] = a UDP-2-N,3-O-bis[(3R)-3-hydroxyacyl]-alpha-D-glucosamine + holo-[ACP] + H(+) [RHEA:53836]

Pathway: LPS lipid A biosynthesis (bacterial outer membrane biogenesis) in Aquimarina algicola.
